Mycolic acid biosynthesis in Umezawaea tangerina

Class: Lipid metabolism. Proteins placed by automatic annotation (unreviewed entries).

Member: enoyl-[acyl-carrier-protein] reductase (NADH) (EC 1.3.1.9). Genes: CLV43_109421 (A0A2T0SXT2)
  a 2,3-saturated acyl-[ACP] + NAD(+) = a (2E)-enoyl-[ACP] + NADH + H(+) [RHEA:10240]
